A KEGG organism pathway
Organism: Sinomonas puerhi (Prokaryotes > Bacteria > Actinomycetota > Sinomonas)
The steps and any description are KEGG's general ones. This genome's genes are matched to them by orthology.

Interactions and regulation (reference wiring, genes placed by orthology)
  beta-Lactam antibiotics inhibits AB5L97_08230 [ftsI].
  beta-Lactam antibiotics indirectly activates AB5L97_12855 [oppA] group (AB5L97_12855 [oppA], AB5L97_12850 [oppB], AB5L97_12845 [oppC], AB5L97_12840 [oppF]).
  beta-Lactam antibiotics activates AB5L97_08510 [blaR1].
  AB5L97_08510 [blaR1] inhibits AB5L97_08515 [blaI].
  AB5L97_12855 [oppA] group indirectly activates AB5L97_12015 [nagZ].
  AB5L97_12015 [nagZ] indirectly inhibits AB5L97_08515 [blaI].

Genes
  AB5L97_12015: glycoside hydrolase family 3 N-terminal domain-containing protein [K01207; EC 3.2.1.52]
  AB5L97_12855: ABC transporter substrate-binding protein [K15580]
  AB5L97_12850: ABC transporter permease [K15581]
  AB5L97_12845: ABC transporter permease [K15582]
  AB5L97_12840: dipeptide ABC transporter ATP-binding protein [K10823]
  AB5L97_08510: M56 family metallopeptidase [K02172]
  AB5L97_08515: BlaI/MecI/CopY family transcriptional regulator [K02171]
  AB5L97_08230: peptidoglycan D,D-transpeptidase FtsI family protein [K03587; EC 3.4.16.4]

This pathway is beta-Lactam resistance - Sinomonas puerhi.
KEGG pathway spue01501
Class: Human Diseases > Drug resistance: antimicrobial
